Glutamine biosynthesis in Paucibacter KCTC 42545

Genome GCF_001477625.1 (Betaproteobacteria); 6 of 6 orthologous groups present.

- GdhA, Glutamate dehydrogenase (COG0334; EC 1.4.1.2;EC 1.4.1.4): AT984_RS09625 (WP_082679916.1, 368 aa), AT984_RS17730 (WP_058721241.1, 423 aa)
  L-glutamate + NAD(+) + H2O = 2-oxoglutarate + NH4(+) + NADH + H(+); L-glutamate + NADP(+) + H2O = 2-oxoglutarate + NH4(+) + NADPH + H(+)
- GlnA, Glutamine synthetase (COG0174; EC 6.3.1.2): AT984_RS02995 (WP_197418228.1, 452 aa), AT984_RS03090 (WP_058718855.1, 471 aa), AT984_RS07365 (WP_058719539.1, 455 aa), AT984_RS07990 (WP_082679863.1, 454 aa), AT984_RS20235 (WP_058721644.1, 453 aa)
  L-glutamate + NH4(+) + ATP = L-glutamine + ADP + phosphate + H(+)
- GltB1, Glutamate synthase domain 1 (COG0067; EC 1.4.1.13): AT984_RS14910 (WP_058720772.1, 1584 aa)
  2 L-glutamate + NADP(+) = L-glutamine + 2-oxoglutarate + NADPH + H(+)
- GltB2, Glutamate synthase domain 2 (COG0069; EC 1.4.1.13): AT984_RS14910 (WP_058720772.1, 1584 aa), AT984_RS16820 (WP_058721090.1, 551 aa)
  2 L-glutamate + NADP(+) = L-glutamine + 2-oxoglutarate + NADPH + H(+)
- GltB3, Glutamate synthase domain 3 (COG0070; EC 1.4.1.13): AT984_RS14910 (WP_058720772.1, 1584 aa)
  2 L-glutamate + NADP(+) = L-glutamine + 2-oxoglutarate + NADPH + H(+)
- GltD, NADPH-dependent glutamate synthase small chain (COG0493; EC 1.4.1.13): AT984_RS14905 (WP_058720771.1, 491 aa), AT984_RS18715 (WP_156422246.1, 688 aa)
  2 L-glutamate + NADP(+) = L-glutamine + 2-oxoglutarate + NADPH + H(+)
